One subsystem of AGORA2 Butyrivibrio crossotus DSM 2876, a genome-scale metabolic model of Butyrivibrio crossotus DSM 2876, version 2.01: 10 reactions and 11 genes.

reaction | equation | compartment | EC | gene rule | PMID
Phosphopentomutase | alpha-D-Ribose 1-phosphate ⇌ alpha-D-Ribose 5-phosphate | cytosol | 5.4.2.-, 5.4.2.2, 5.4.2.7 | 511680.4.peg.89 | -
Phosphoribosylpyrophosphate Synthetase | ATP + alpha-D-Ribose 5-phosphate ⇌ AMP + H+ + 5-Phospho-alpha-D-ribose 1-diphosphate | cytosol | 2.7.6.1 | 511680.4.peg.1563 or 511680.4.peg.518 | -
Ribose-5-Phosphate Isomerase | alpha-D-Ribose 5-phosphate ⇌ D-ribulose 5-phosphate(2-) | cytosol | 5.3.1.6 | 511680.4.peg.532 | -
Ribulose 5-Phosphate 3-Epimerase | D-ribulose 5-phosphate(2-) ⇌ D-xylulose 5-phosphate(2-) | cytosol | 5.1.3.1 | 511680.4.peg.317 | -
Transketolase | alpha-D-Ribose 5-phosphate + D-xylulose 5-phosphate(2-) ⇌ Glyceraldehyde 3-phosphate + Sedoheptulose 7-phosphate | cytosol | 2.2.1.1 | 511680.4.816_42.peg | -
2-Deoxy-D-ribose-5-phosphate acetaldehyde-lyase | 2-deoxy-D-ribose 5-phosphate(2-) ⇌ Acetaldehyde + Glyceraldehyde 3-phosphate | cytosol | 4.1.2.4 | 511680.4.peg.837 | -
Transketolase | D-Erythrose 4-phosphate + D-xylulose 5-phosphate(2-) ⇌ D-Fructose 6-phosphate + Glyceraldehyde 3-phosphate | cytosol | 2.2.1.1 | 511680.4.816_42.peg | -
ATPSedoheptulose 7-phosphate 1-phosphotransferase | ATP + Sedoheptulose 7-phosphate → ADP + H+ + Sedoheptulose 1,7-bisphosphate | cytosol | 2.7.1.11 | 511680.4.peg.1325 or 511680.4.peg.2168 or 511680.4.peg.248 | -
Sedoheptulose 1,7-bisphosphate D-glyceraldehyde-3-phosphate-lyase | Sedoheptulose 1,7-bisphosphate ⇌ Dihydroxyacetone phosphate + D-Erythrose 4-phosphate | cytosol | 4.1.2.13 | 511680.4.peg.1451 | -
2-Deoxy-D-Ribose 1-Phosphate 1, 5-Phosphomutase Ec:5.4.2.7 | 2-Deoxy-D-ribose 1-phosphate ⇌ 2-deoxy-D-ribose 5-phosphate(2-) | cytosol | 5.4.2.7 | 511680.4.peg.89 | -

Subsystem: Pentose phosphate pathway